A KEGG organism pathway
Organism: Saccharolobus sp. A20 (Prokaryotes > Archaea > Thermoproteota > Saccharolobus)
The steps and any description are KEGG's general ones. This genome's genes are matched to them by orthology.

[Reactions]
  UDP-glucose => UDP-6-sulfoquinovose. UDP-glucose + Sulfite <=> UDP-6-sulfoquinovose + H2O (R05775, EC 3.13.1.1). Catalysed by UDP-sulfoquinovose synthase: BFU36_09445.
  Glycerol => sn-Glycerol 3-phosphate. ATP + Glycerol <=> ADP + sn-Glycerol 3-phosphate (R00847, EC 2.7.1.30). Catalysed by glycerol kinase: BFU36_06545.
  D-Glycerate => 2-Phospho-D-glycerate. D-Glycerate + ATP <=> 2-Phospho-D-glycerate + ADP (R08572, EC 2.7.1.165). Catalysed by glycerate 2-kinase: BFU36_02730.

This pathway is Glycerolipid metabolism - Saccharolobus sp. A20.
KEGG pathway sula00561
Class: Metabolism > Lipid metabolism
